Organism: Manihot esculenta
Source: MapMan bin assignment (MapMan store resource 540)

Lysine (64):
LOC110599949, LOC110600088, LOC110600697, LOC110600913, LOC110603640, LOC110603716, LOC110604142, LOC110604503, LOC110610771, LOC110610813, LOC110611731, LOC110612146, LOC110612526, LOC110612972, LOC110613259, LOC110614946, LOC110615207, LOC110615280, LOC110617269, LOC110617289, LOC110617568, LOC110620325, LOC110620731, LOC110620993, LOC110621061,
LOC110621573, LOC110622099, LOC110622888, LOC110622909, LOC110623061, LOC110624387, LOC110624541, LOC110624821, LOC110625225, LOC110625380, LOC110626483, LOC110627178, LOC110627877, LOC110627933, LOC110628301, LOC110628317, LOC110628517, LOC110628759, LOC110629327, LOC110629362, LOC110629543, LOC110629594, LOC110629614, LOC110629962, LOC110630077,
LOC110630310, LOC110630397, LOC110630517, LOC110631029, LOC110631123, LOC110631141, LOC110631382, manes.05g023200, manes.08g046100, manes.18g073800, manes.18g082500, manes.s014100, manes.s055500, manes.s080500

Arginine (6):
LOC110603939 LOC110612416 manes.01g002900 LOC110611502 LOC110611025 LOC110612056

KDM1-type demethylase activities (5):
- LOC110606803 (lysine-specific histone demethylase 1 homolog 3)
- LOC110611468 (lysine-specific histone demethylase 1 homolog 2)
- LOC110615513 (lysine-specific histone demethylase 1 homolog 3)
- LOC110624568 (protein FLOWERING LOCUS D)
- LOC110626809 (lysine-specific histone demethylase 1 homolog 1)

JmjC-domain demethylase activities (22):
manes.01g061100, manes.08g037600, LOC110603091, LOC110600303, manes.11g102400, LOC110603589, LOC110623605, LOC110631233, LOC110605221, LOC110618015, LOC110609603, LOC110603778, LOC110612395, LOC110606619, LOC110627356, LOC110621647, LOC110618434, LOC110615203, manes.14g062900, LOC110620614, LOC110605158, LOC110616504

MapMan bin: Chromatin organisation > post-translational histone modification > histone methylation
Identifier: 12.3.1
Parent bin: Chromatin organisation > post-translational histone modification
Child terms with annotated genes: Chromatin organisation > post-translational histone modification > histone methylation > lysine methylation (64); Chromatin organisation > post-translational histone modification > histone methylation > arginine methylation (6); Chromatin organisation > post-translational histone modification > histone methylation > KDM1-type histone demethylase activities (5); Chromatin organisation > post-translational histone modification > histone methylation > JmjC-domain histone demethylase activities (22)
